Pathway: Mitophagy - yeast - Ustilaginoidea virens
KEGG pathway uvi04139
Organism: Ustilaginoidea virens (Eukaryotes > Fungi > Ascomycetes > Sordariomycetes)
Derived from the reference map by orthology, which does not show that the pathway is active here.
Only part of this genome's gene assignments is listed here.
Class: Cellular Processes > Transport and catabolism

Interactions and regulation (reference wiring, genes placed by orthology):
- Key: -> activation, -| inhibition, => induced expression, =| repressed expression, --- binding, -+- dissociation, ..> indirect effect, -/- lost interaction, ... state change.
- Sirolimus (JAN/USAN/INN) is linked to UV8b_00876 (relation type not given)
- UV8b_00876 -> the complex of UV8b_06731 + UV8b_01700
- UV8b_02207 -> UV8b_04241 (phosphorylation)
- UV8b_04241 -> UV8b_02649/UV8b_07961 (indirect effect)
- UV8b_02817 -> UV8b_00381 (phosphorylation)
- UV8b_00905 -> UV8b_01269
- UV8b_01269 -> UV8b_02065
- UV8b_01608 -> UV8b_01269

Genes:
- UV8b_05110 (66065888): 1-phosphatidylinositol-4-phosphate 5-kinase [K00889; EC 2.7.1.68]
- UV8b_06511 (66067288): DNA polymerase gamma 1 [K02332; EC 2.7.7.7]
- UV8b_04473 (66065251): classical protein kinase C alpha type [K02677; EC 2.7.11.13]
- UV8b_02649 (66063427): casein kinase II subunit beta [K03115]
- UV8b_07961 (66068738): casein kinase II subunit beta [K03115]
- UV8b_04241 (66065019): p38 MAP kinase [K04441; EC 2.7.11.24]
- UV8b_00381 (66061159): mitogen-activated protein kinase 7 [K04464; EC 2.7.11.24]
- UV8b_00876 (66061654): serine/threonine-protein kinase mTOR [K07203; EC 2.7.11.1]
- UV8b_06544 (66067321): serine/threonine-protein kinase ULK2 [K08269; EC 2.7.11.1]
- UV8b_02817 (66063595): mitogen-activated protein kinase kinase [K08294; EC 2.7.12.2]
- UV8b_02065 (66062843): autophagy-related protein 11 [K08330]
- UV8b_00451 (66061229): GABA(A) receptor-associated protein [K08341]
- UV8b_06731 (66067508): small nuclear ribonucleoprotein D3 [K11088]
- UV8b_02207 (66062985): mitogen-activated protein kinase kinase [K11227; EC 2.7.12.2]
- UV8b_03379 (66064157): osomolarity two-component system, sensor histidine kinase SLN1 [K11231; EC 2.7.13.3]
- UV8b_01700 (66062478): paired amphipathic helix protein Sin3a [K11644]
- UV8b_00408 (66061186): ubiquitin carboxyl-terminal hydrolase 10 [K11841; EC 3.4.19.12]
- UV8b_01269 (66062047): dynamin 1-like protein [K17065; EC 3.6.5.5]
- UV8b_01608 (66062386): mitochondrial distribution and morphology protein 12 [K17765]
- UV8b_01658 (66062436): mitochondrial proton/calcium exchanger protein [K17800]
- UV8b_00905 (66061683): mitochondrial fission 1 protein [K17969]
- UV8b_08164 (66068941): protein phosphatase PTC6 [K19708; EC 3.1.3.16, 3.1.3.43]
